Organism: Lichenibacterium minor. Proteins placed by automatic annotation (unreviewed entries).

Member: D-alanine--D-alanine ligase (EC 6.3.2.4). Genes: ddl (D3273_20775, A0A4Q2U1A1)
  2 D-alanine + ATP = D-alanyl-D-alanine + ADP + phosphate + H(+) [RHEA:11224]
Member: UDP-N-acetylmuramate dehydrogenase (EC 1.3.1.98). Genes: murB (D3273_20770, A0A4Q2U4X4)
  UDP-N-acetyl-alpha-D-muramate + NADP(+) = UDP-N-acetyl-3-O-(1-carboxyvinyl)-alpha-D-glucosamine + NADPH + H(+) [RHEA:12248]
Member: glutamate racemase (EC 5.1.1.3). Genes: murI (D3273_22705, A0A4Q2TZW0), murI (D3273_23640, A0A4Q2U3I9)
  L-glutamate = D-glutamate [RHEA:12813]
Member: UDP-N-acetylmuramoyl-L-alanine--D-glutamate ligase (EC 6.3.2.9). Genes: murD (D3273_20750, A0A4Q2U539)
  UDP-N-acetyl-alpha-D-muramoyl-L-alanine + D-glutamate + ATP = UDP-N-acetyl-alpha-D-muramoyl-L-alanyl-D-glutamate + ADP + phosphate + H(+) [RHEA:16429]
Member: UDP-N-acetylglucosamine 1-carboxyvinyltransferase (EC 2.5.1.7). Genes: murA (D3273_16235, A0A4Q2U7C6)
  phosphoenolpyruvate + UDP-N-acetyl-alpha-D-glucosamine = UDP-N-acetyl-3-O-(1-carboxyvinyl)-alpha-D-glucosamine + phosphate [RHEA:18681]
Member: UDP-N-acetylmuramate--L-alanine ligase (EC 6.3.2.8). Genes: murC (D3273_20765, A0A4Q2U1T1)
  UDP-N-acetyl-alpha-D-muramate + L-alanine + ATP = UDP-N-acetyl-alpha-D-muramoyl-L-alanine + ADP + phosphate + H(+) [RHEA:23372]
Member: UDP-N-acetylmuramoyl-L-alanyl-D-glutamate--2,6-diaminopimelate ligase (EC 6.3.2.13). Genes: murE (D3273_20735, A0A4V1RU62)
  UDP-N-acetyl-alpha-D-muramoyl-L-alanyl-D-glutamate + meso-2,6-diaminopimelate + ATP = UDP-N-acetyl-alpha-D-muramoyl-L-alanyl-gamma-D-glutamyl-meso-2,6-diaminopimelate + ADP + phosphate + H(+) [RHEA:23676]
Member: peptidoglycan glycosyltransferase (EC 2.4.99.28). Genes: D3273_12530 (A0A4Q2U9C3), mtgA (D3273_04760, A0A4Q2UD21), D3273_06135 (A0A4Q2UD72), D3273_05815 (A0A4V1RV05)
  [GlcNAc-(1->4)-Mur2Ac(oyl-L-Ala-gamma-D-Glu-L-Lys-D-Ala-D-Ala)](n)-di-trans,octa-cis-undecaprenyl diphosphate + beta-D-GlcNAc-(1->4)-Mur2Ac(oyl-L-Ala-gamma-D-Glu-L-Lys-D-Ala-D-Ala)-di-trans,octa-cis-undecaprenyl diphosphate = [GlcNAc-(1->4)-Mur2Ac(oyl-L-Ala-gamma-D-Glu-L-Lys-D-Ala-D-Ala)](n+1)-di-trans,octa-cis-undecaprenyl diphosphate + di-trans,octa-cis-undecaprenyl diphosphate + H(+) [RHEA:23708]
Member: UDP-N-acetylmuramoyl-tripeptide--D-alanyl-D-alanine ligase (EC 6.3.2.10). Genes: murF (D3273_20740, A0A4Q2U5F4)
  D-alanyl-D-alanine + UDP-N-acetyl-alpha-D-muramoyl-L-alanyl-gamma-D-glutamyl-meso-2,6-diaminopimelate + ATP = UDP-N-acetyl-alpha-D-muramoyl-L-alanyl-gamma-D-glutamyl-meso-2,6-diaminopimeloyl-D-alanyl-D-alanine + ADP + phosphate + H(+) [RHEA:28374]
Member: phospho-N-acetylmuramoyl-pentapeptide-transferase (EC 2.7.8.13). Genes: mraY (D3273_20745, A0A4Q2U5H3)
  UDP-N-acetyl-alpha-D-muramoyl-L-alanyl-gamma-D-glutamyl-meso-2,6-diaminopimeloyl-D-alanyl-D-alanine + di-trans,octa-cis-undecaprenyl phosphate = di-trans,octa-cis-undecaprenyl diphospho-N-acetyl-alpha-D-muramoyl-L-alanyl-D-glutamyl-meso-2,6-diaminopimeloyl-D-alanyl-D-alanine + UMP [RHEA:28386]
Member: undecaprenyldiphospho-muramoylpentapeptide beta-N-acetylglucosaminyltransferase (EC 2.4.1.227). Genes: murG (D3273_20760, A0A4Q2U0U3)
  di-trans,octa-cis-undecaprenyl diphospho-N-acetyl-alpha-D-muramoyl-L-alanyl-D-glutamyl-meso-2,6-diaminopimeloyl-D-alanyl-D-alanine + UDP-N-acetyl-alpha-D-glucosamine = di-trans,octa-cis-undecaprenyl diphospho-[N-acetyl-alpha-D-glucosaminyl-(1->4)]-N-acetyl-alpha-D-muramoyl-L-alanyl-D-glutamyl-meso-2,6-diaminopimeloyl-D-alanyl-D-alanine + UDP + H(+) [RHEA:31227]
Other members. Genes: D3273_25575 (A0A4Q2U0H0), D3273_15910 (A0A4Q2U3D8), D3273_21730 (A0A4Q2U4Q2), D3273_13250 (A0A4Q2U4V5), D3273_12330 (A0A4Q2U5Q9), D3273_15055 (A0A4Q2U5V3), D3273_10830 (A0A4Q2U7M8), D3273_06095 (A0A4Q2U9D8), D3273_11500 (A0A4Q2U9I2), D3273_09225 (A0A4Q2UAQ7), D3273_00450 (A0A4Q2UAU5), D3273_07215 (A0A4Q2UBP7), murJ (D3273_05710, A0A4Q2UCX1), D3273_05850 (A0A4Q2UD01), D3273_03515 (A0A4Q2UFL9), D3273_24350 (A0A4V1RTZ6), D3273_04655 (A0A4V1RV36), D3273_01565 (A0A4V1RVA4)

Pathway: peptidoglycan biosynthesis (cell wall biogenesis) in Lichenibacterium minor.
